Pathway: Chlorocyclohexane and chlorobenzene degradation - Nannocystis punicea
KEGG pathway nann00361
Organism: Nannocystis punicea (Prokaryotes > Bacteria > Myxococcota > Nannocystis)
Derived from the reference map by orthology, which does not show that the pathway is active here.
Class: Metabolism > Xenobiotics biodegradation and metabolism

Reactions:
  1,3,4,6-Tetrachloro-1,4-cyclohexadiene => 2,4,5-Trichloro-2,5-cyclohexadiene-1-ol. 1,3,4,6-Tetrachloro-1,4-cyclohexadiene + H2O <=> 2,4,5-Trichloro-2,5-cyclohexadiene-1-ol + Hydrochloric acid (R05369, EC 3.8.1.5). Catalysed by haloalkane dehalogenase: O0S08_36320.
  2,4,5-Trichloro-2,5-cyclohexadiene-1-ol => 2,5-Dichloro-2,5-cyclohexadiene-1,4-diol. 2,4,5-Trichloro-2,5-cyclohexadiene-1-ol + H2O <=> 2,5-Dichloro-2,5-cyclohexadiene-1,4-diol + Hydrochloric acid (R05370, EC 3.8.1.5). Catalysed by haloalkane dehalogenase: O0S08_36320.
  2,5-Dichloro-carboxymethylenebut-2-en-4-olide => 2,5-Dichloro-4-oxohex-2-enedioate. 2,5-Dichloro-carboxymethylenebut-2-en-4-olide + H2O <=> 2,5-Dichloro-4-oxohex-2-enedioate (R06835, EC 3.1.1.45). Catalysed by carboxymethylenebutenolidase: O0S08_01895, O0S08_32780, O0S08_43215.
  cis-2-Chloro-4-carboxymethylenebut-2-en-1,4-olide => 2-Chloromaleylacetate. cis-2-Chloro-4-carboxymethylenebut-2-en-1,4-olide + H2O <=> 2-Chloromaleylacetate (R05511, EC 3.1.1.45). Catalysed by carboxymethylenebutenolidase: O0S08_01895, O0S08_32780, O0S08_43215.
  trans-4-Carboxymethylenebut-2-en-4-olide => 2-Maleylacetate. trans-4-Carboxymethylenebut-2-en-4-olide + H2O <=> 2-Maleylacetate (R06838, EC 3.1.1.45). Catalysed by carboxymethylenebutenolidase: O0S08_01895, O0S08_32780, O0S08_43215.
  cis-4-Carboxymethylenebut-2-en-4-olide => 2-Maleylacetate. cis-4-Carboxymethylenebut-2-en-4-olide + H2O <=> 2-Maleylacetate (R03893, EC 3.1.1.45). Catalysed by carboxymethylenebutenolidase: O0S08_01895, O0S08_32780, O0S08_43215.
  Protoanemonin => cis-Acetylacrylate. Protoanemonin + H2O <=> cis-Acetylacrylate (R05510, EC 3.1.1.45). Catalysed by carboxymethylenebutenolidase: O0S08_01895, O0S08_32780, O0S08_43215.
  beta-1,2,3,4,5,6-Hexachlorocyclohexane => beta-2,3,4,5,6-Pentachlorocyclohexanol. beta-1,2,3,4,5,6-Hexachlorocyclohexane + H2O <=> beta-2,3,4,5,6-Pentachlorocyclohexanol + Hydrochloric acid (R07669, EC 3.8.1.5). Catalysed by haloalkane dehalogenase: O0S08_36320.
  beta-2,3,4,5,6-Pentachlorocyclohexanol => beta-2,3,5,6-Tetrachloro-1,4-cyclohexanediol. beta-2,3,4,5,6-Pentachlorocyclohexanol + H2O <=> beta-2,3,5,6-Tetrachloro-1,4-cyclohexanediol + Hydrochloric acid (R07670, EC 3.8.1.5). Catalysed by haloalkane dehalogenase: O0S08_36320.
  2,3,5-Trichlorodienelactone => 2,3,5-Trichloromaleylacetate. 2,3,5-Trichlorodienelactone + H2O <=> 2,3,5-Trichloromaleylacetate (R09136, EC 3.1.1.45). Catalysed by carboxymethylenebutenolidase: O0S08_01895, O0S08_32780, O0S08_43215.

Compounds on the reference map, across all species:
CO2; Succinate; Catechol; Phenol; Glycolate; Hydroquinone; 2-Hydroxymuconate semialdehyde; Benzene; 4-Chlorophenol; 2-Maleylacetate; 4-Chlorocatechol; Pentachlorophenol; 2,4-Dichlorophenol; Benzene-1,2,4-triol; 3,5-Dichlorocatechol; Tetrachlorohydroquinone; 2-Chloro-cis,cis-muconate; 3-Chloro-cis,cis-muconate; 2,4-Dichlorophenoxyacetate; 2,4-Dichloro-cis,cis-muconate; cis-1,2-Dihydrobenzene-1,2-diol; cis-4-Carboxymethylenebut-2-en-4-olide; 2-Chloro-2,5-dihydro-5-oxofuran-2-acetate; cis-2-Chloro-4-carboxymethylenebut-2-en-1,4-olide; trans-2-Chloro-4-carboxymethylenebut-2-en-1,4-olide; 3-Chlorocatechol; 6-Chlorobenzene-1,2,4-triol; 2-Chloromaleylacetate; 1,2,4-Trichlorobenzene; gamma-Pentachlorocyclohexene; 1,3,4,6-Tetrachloro-1,4-cyclohexadiene; 2,4,5-Trichloro-2,5-cyclohexadiene-1-ol; 2,5-Dichloro-2,5-cyclohexadiene-1,4-diol; 2,5-Dichlorohydroquinone; Chlorohydroquinone; 2,5-Dichlorophenol; cis,cis-4-Hydroxymuconic semialdehyde; Chloroacetic acid; beta-1,2,3,4,5,6-Hexachlorocyclohexane; delta-3,4,5,6-Tetrachlorocyclohexene; Chlorobenzene; Lindane; 4-Chlorophenoxyacetate; 5-Chloro-2-hydroxymuconic semialdehyde; Protoanemonin; cis-Acetylacrylate; 1,4-Dichlorobenzene; 3,6-Dichloro-cis-1,2-dihydroxycyclohexa-3,5-diene; 3,6-Dichlorocatechol; 2,5-Dichloro-cis,cis-muconate; 2,6-Dichlorophenol; 2,6-Dichlorohydroquinone; 2,4,6-Trichlorophenol; 2,3,6-Trichlorohydroquinone; 2,4,5-Trichlorophenoxyacetic acid; 2,4,5-Trichlorophenol; 5-Chloro-1,2,4-trihydroxybenzene; 2-Hydroxy-1,4-benzoquinone; 5,6-Dichloro-1,3-cyclohexadiene; 3,4,6-Trichlorocatechol; 3,4,6-Trichloro-cis-1,2-dihydroxycyclohexa-3,5-diene; 2,3,5-Trichloro-cis,cis-muconate; 2,5-Dichloro-carboxymethylenebut-2-en-4-olide; 2,5-Dichloro-4-oxohex-2-enedioate; 2-Chloro-3-oxoadipate; 3-Chloro-cis-1,2-dihydroxycyclohexa-3,5-diene; trans-4-Carboxymethylenebut-2-en-4-olide; 2,4-Dichloroaniline; 4-Chloroaniline; beta-2,3,4,5,6-Pentachlorocyclohexanol; beta-2,3,5,6-Tetrachloro-1,4-cyclohexanediol; 3-Chloro-2-hydroxymuconic semialdehyde; 1,2,3,4-Tetrachlorobenzene; cis-Chlorobenzene dihydrodiol; Tetrachlorocatechol; Tetrachloro-cis,cis-muconate; 2,3,5-Trichlorodienelactone; 2,3,5-Trichloromaleylacetate; 2,4-Dichloro-3-oxoadipate; Chloranil; 2,6-Dichloro-p-benzoquinone; 2,5-Dichloro-p-benzoquinone; 5-Chloro-2-hydroxy-p-benzoquinone

Related pathways:
  Citrate cycle (TCA cycle); Benzoate degradation; Glyoxylate and dicarboxylate metabolism
